23S rRNA modification in Candidatus Nasuia deltocephalinicola PUNC

Genome GCA_001447885.1 (Betaproteobacteria); 1 of 12 orthologous groups present.

- RluA, 23S rRNA- or tRNA-specific pseudouridine synthase RluA (COG0564; EC 5.4.99.28;EC 5.4.99.29): ASU29_033 (ALP69964.1, 293 aa)
  uridine(32) in tRNA = pseudouridine(32) in tRNA; uridine(746) in 23S rRNA = pseudouridine(746) in 23S rRNA
Not found in this genome: RlmE (COG0293), RlmF (COG3129), RlmH (COG1576), RlmJ (COG2961), RlmK (COG1092), RlmL (COG0116), RlmM (COG2933), RlmN (COG0820), RlhA (COG0826), MrnC (COG1939), YhaM (COG3481)
